# Ubiquitin mediated proteolysis - Dermacentor silvarum
KEGG pathway dsv04120
Organism: Dermacentor silvarum (Eukaryotes > Animals > other Arthropods > Chelicerates)
The steps and any description are KEGG's general ones. This genome's genes are matched to them by orthology.
Class: Genetic Information Processing > Folding, sorting and degradation

Genes
  119442689: polyubiquitin-C isoform X1 [K08770]
  119456469: ubiquitin-60S ribosomal protein L40 [K02927]
  119445262: ubiquitin-like modifier-activating enzyme 1 [K03178; EC 6.2.1.45]
  119448851: ubiquitin-like modifier-activating enzyme 1 [K03178; EC 6.2.1.45]
  119450434: ubiquitin-like modifier-activating enzyme 1 [K03178; EC 6.2.1.45]
  Uba1 (119461126): ubiquitin-like modifier-activating enzyme 1 isoform X1 [K03178; EC 6.2.1.45]
  119464564: ubiquitin-like modifier-activating enzyme 1 [K03178; EC 6.2.1.45]
  Aos1 (119457633): LOW QUALITY PROTEIN: SUMO-activating enzyme subunit 1-like [K10684; EC 6.2.1.45]
  Uba2 (119443001): SUMO-activating enzyme subunit 2 [K10685; EC 6.2.1.45]
  Uba3 (119446177): NEDD8-activating enzyme E1 catalytic subunit [K10686; EC 6.2.1.64]
  Ubc6 (119449806): ubiquitin-conjugating enzyme E2 A [K10573; EC 2.3.2.23]
  119432709: ubiquitin-conjugating enzyme E2 C [K06688; EC 2.3.2.23]
  119436093: ubiquitin-conjugating enzyme E2 C [K06688; EC 2.3.2.23]
  119437083: ubiquitin-conjugating enzyme E2-17 kDa [K06689; EC 2.3.2.23]
  119450299: ubiquitin-conjugating enzyme E2-17 kDa [K06689; EC 2.3.2.23]
  119452527: uncharacterized protein LOC119452527 [K06689; EC 2.3.2.23]
  119452783: mucin-19-like [K06689; EC 2.3.2.23]
  119453596: ubiquitin-conjugating enzyme E2-17 kDa [K06689; EC 2.3.2.23]
  119453686: uncharacterized protein LOC119453686 [K06689; EC 2.3.2.23]
  119454234: ubiquitin-conjugating enzyme E2 D2 [K06689; EC 2.3.2.23]
  119458215: ubiquitin-conjugating enzyme E2-17 kDa [K06689; EC 2.3.2.23]
  125945896: ubiquitin-conjugating enzyme E2 D2B-like [K06689; EC 2.3.2.23]
  Ubc2 (119462909): ubiquitin-conjugating enzyme E2 E1 isoform X1 [K20217; EC 2.3.2.23]
  119463639: ubiquitin-conjugating enzyme E2-24 kDa [K20217; EC 2.3.2.23]
  119431286: NEDD8-conjugating enzyme UBE2F [K10687; EC 2.3.2.34]
  Ube2g1 (119446453): ubiquitin-conjugating enzyme E2 G1-like [K10575; EC 2.3.2.23]
  Ubc7 (119460656): ubiquitin-conjugating enzyme E2 G2 [K04555; EC 2.3.2.23]
  UbcE2H (119466242): ubiquitin-conjugating enzyme E2 H [K10576; EC 2.3.2.23]
  119452319: SUMO-conjugating enzyme UBC9-B [K10577]
  119453137: SUMO-conjugating enzyme UBC9 [K10577]
  119460833: ubiquitin-conjugating enzyme E2 J1 [K10578; EC 2.3.2.23]
  119446464: ubiquitin-conjugating enzyme E2 J2 [K04554; EC 2.3.2.23]
  119461116: ubiquitin-conjugating enzyme E2 J2 [K04554; EC 2.3.2.23]
  Ubc4 (119449402): ubiquitin-conjugating enzyme E2-22 kDa-like [K04649; EC 2.3.2.23]
  119446138: ubiquitin-conjugating enzyme E2 L3 [K04552; EC 2.3.2.23]
  119437439: NEDD8-conjugating enzyme Ubc12 [K10579; EC 2.3.2.34]
  119465825: NEDD8-conjugating enzyme Ubc12-like isoform X2 [K10579; EC 2.3.2.34]
  119465795: ubiquitin-conjugating enzyme E2 N [K10580; EC 2.3.2.23]
  119453308: (E3-independent) E2 ubiquitin-conjugating enzyme-like isoform X1 [K10581; EC 2.3.2.24]
  119432722: ubiquitin-conjugating enzyme E2Q-like protein CG4502 isoform X1 [K10582; EC 2.3.2.23]
  119442844: ubiquitin-conjugating enzyme E2 Q2 [K10582; EC 2.3.2.23]
  119442074: ubiquitin-conjugating enzyme E2 R2 isoform X1 [K02207; EC 2.3.2.23]
  119453265: ubiquitin-conjugating enzyme E2 S [K10583; EC 2.3.2.23]
  119431404: ubiquitin-conjugating enzyme E2 W isoform X1 [K10688; EC 2.3.2.23, 2.3.2.25]
  119432514: ubiquitin-conjugating enzyme E2 Z [K10585; EC 2.3.2.23]
  119432597: ubiquitin-conjugating enzyme E2 Z-like [K10585; EC 2.3.2.23]
  119432599: ubiquitin-conjugating enzyme E2 Z [K10585; EC 2.3.2.23]
  119432619: ubiquitin-conjugating enzyme E2 Z [K10585; EC 2.3.2.23]
  119432681: ubiquitin-conjugating enzyme E2 Z [K10585; EC 2.3.2.23]
  119432704: ubiquitin-conjugating enzyme E2 Z isoform X2 [K10585; EC 2.3.2.23]
  119434026: ubiquitin-conjugating enzyme E2 Z [K10585; EC 2.3.2.23]
  119434863: ubiquitin-conjugating enzyme E2 Z [K10585; EC 2.3.2.23]
  119434864: ubiquitin-conjugating enzyme E2 Z [K10585; EC 2.3.2.23]
  119440586: ubiquitin-conjugating enzyme E2 Z [K10585; EC 2.3.2.23]
  119440756: ubiquitin-conjugating enzyme E2 Z [K10585; EC 2.3.2.23]
  119440767: ubiquitin-conjugating enzyme E2 Z [K10585; EC 2.3.2.23]
  119440777: ubiquitin-conjugating enzyme E2 Z [K10585; EC 2.3.2.23]
  119444126: ubiquitin-conjugating enzyme E2 Z [K10585; EC 2.3.2.23]
  119444163: ubiquitin-conjugating enzyme E2 Z [K10585; EC 2.3.2.23]
  119444194: ubiquitin-conjugating enzyme E2 Z [K10585; EC 2.3.2.23]
  119444892: ubiquitin-conjugating enzyme E2 Z [K10585; EC 2.3.2.23]
  119444893: ubiquitin-conjugating enzyme E2 Z [K10585; EC 2.3.2.23]
  119444894: ubiquitin-conjugating enzyme E2 Z [K10585; EC 2.3.2.23]
  119444895: ubiquitin-conjugating enzyme E2 Z [K10585; EC 2.3.2.23]
  119444896: ubiquitin-conjugating enzyme E2 Z [K10585; EC 2.3.2.23]
  119444897: ubiquitin-conjugating enzyme E2 Z [K10585; EC 2.3.2.23]
  119444898: ubiquitin-conjugating enzyme E2 Z [K10585; EC 2.3.2.23]
  119445001: ubiquitin-conjugating enzyme E2 Z [K10585; EC 2.3.2.23]
  119445084: ubiquitin-conjugating enzyme E2 Z [K10585; EC 2.3.2.23]
  119445116: ubiquitin-conjugating enzyme E2 Z [K10585; EC 2.3.2.23]
  119445124: ubiquitin-conjugating enzyme E2 Z [K10585; EC 2.3.2.23]
  119445126: ubiquitin-conjugating enzyme E2 Z [K10585; EC 2.3.2.23]
  119445127: ubiquitin-conjugating enzyme E2 Z [K10585; EC 2.3.2.23]
  119445192: ubiquitin-conjugating enzyme E2 Z [K10585; EC 2.3.2.23]
  119445273: ubiquitin-conjugating enzyme E2 Z [K10585; EC 2.3.2.23]
  119445274: ubiquitin-conjugating enzyme E2 Z [K10585; EC 2.3.2.23]
  119446648: ubiquitin-conjugating enzyme E2 Z [K10585; EC 2.3.2.23]
  119450776: ubiquitin-conjugating enzyme E2 Z [K10585; EC 2.3.2.23]
  119454106: ubiquitin-conjugating enzyme E2 Z [K10585; EC 2.3.2.23]
  119454109: ubiquitin-conjugating enzyme E2 Z [K10585; EC 2.3.2.23]
  119455587: ubiquitin-conjugating enzyme E2 Z [K10585; EC 2.3.2.23]
  119456811: ubiquitin-conjugating enzyme E2 Z [K10585; EC 2.3.2.23]
  119461975: ubiquitin-conjugating enzyme E2 Z [K10585; EC 2.3.2.23]
  119461976: ubiquitin-conjugating enzyme E2 Z-like [K10585; EC 2.3.2.23]
  119462172: ubiquitin-conjugating enzyme E2 Z [K10585; EC 2.3.2.23]
  119462173: ubiquitin-conjugating enzyme E2 Z [K10585; EC 2.3.2.23]
  Ube3a (119449720): ubiquitin-protein ligase E3A-like isoform X1 [K10587; EC 2.3.2.26]
  119445559: ubiquitin-protein ligase E3B [K10588; EC 2.3.2.26]
  119433371: LOW QUALITY PROTEIN: ubiquitin-protein ligase E3C-like [K10589; EC 2.3.2.26]
  Smurf (119453038): LOW QUALITY PROTEIN: E3 ubiquitin-protein ligase SMURF1-like [K04678; EC 2.3.2.26]
  Su(dx) (119466438): E3 ubiquitin-protein ligase wwp-1-like isoform X1 [K05633; EC 2.3.2.26]
  ctrip (119442300): E3 ubiquitin-protein ligase TRIP12-like isoform X1 [K10590; EC 2.3.2.26]
  Nedd4 (119442655): E3 ubiquitin-protein ligase NEDD4 isoform X1 [K10591; EC 2.3.2.26]
  HUWE1 (119431651): E3 ubiquitin-protein ligase HUWE1-like [K10592; EC 2.3.2.26]
  hyd (119461340): E3 ubiquitin-protein ligase UBR5 isoform X1 [K10593; EC 2.3.2.26]
  HERC2 (119450034): LOW QUALITY PROTEIN: E3 ubiquitin-protein ligase HERC2-like [K10595; EC 2.3.2.26]
  Herc4 (119436503): probable E3 ubiquitin-protein ligase HERC4 isoform X1 [K10615; EC 2.3.2.26]
  Ube4A (119456138): ubiquitin conjugation factor E4 A [K10596; EC 2.3.2.27]
  Ube4B (119445387): ubiquitin conjugation factor E4 B isoform X1 [K10597; EC 2.3.2.27]
  STUB1 (119453256): E3 ubiquitin-protein ligase CHIP isoform X1 [K09561; EC 2.3.2.27]
  119431985: RING-type E3 ubiquitin-protein ligase PPIL2 [K10598; EC 5.2.1.8]
  Prp19 (119434711): pre-mRNA-processing factor 19 [K10599; EC 2.3.2.27]
  119433143: RING finger protein 37-like [K10600; EC 2.3.2.27]
  119465248: E3 ubiquitin-protein ligase Mdm2 isoform X1 [K06643; EC 2.3.2.27]
  Cbl (119456250): E3 ubiquitin-protein ligase CBL-B-like [K04707; EC 2.3.2.27]
  park (119437595): E3 ubiquitin-protein ligase parkin-like isoform X1 [K04556; EC 2.3.2.31]
  119432936: E3 ubiquitin-protein ligase Siah1 [K04506; EC 2.3.2.27]
  119432991: E3 ubiquitin-protein ligase Siah1 [K04506; EC 2.3.2.27]
  119441611: E3 ubiquitin-protein ligase Siah2 [K04506; EC 2.3.2.27]
  119453264: E3 ubiquitin-protein ligase Siah1 [K04506; EC 2.3.2.27]
  119454618: E3 ubiquitin-protein ligase SIAH1A [K04506; EC 2.3.2.27]
  119431184: uncharacterized protein LOC119431184 isoform X1 [K03175; EC 2.3.2.27]
  119431501: TNF receptor-associated factor 6 [K03175; EC 2.3.2.27]
  119434840: TNF receptor-associated factor 6-A [K03175; EC 2.3.2.27]
  119435759: TNF receptor-associated factor 6 [K03175; EC 2.3.2.27]
  119445711: TNF receptor-associated factor 6-B [K03175; EC 2.3.2.27]
  119452482: TNF receptor-associated factor 6-B [K03175; EC 2.3.2.27]
  119452766: uncharacterized protein LOC119452766 [K03175; EC 2.3.2.27]
  119456125: uncharacterized protein LOC119456125 [K03175; EC 2.3.2.27]
  119464243: uncharacterized protein LOC119464243 isoform X12 [K03175; EC 2.3.2.27]
  119465194: TNF receptor-associated factor 6-A-like [K03175; EC 2.3.2.27]
  119465198: TNF receptor-associated factor 6-like isoform X1 [K03175; EC 2.3.2.27]
  119465226: uncharacterized protein LOC119465226 isoform X1 [K03175; EC 2.3.2.27]
  119465264: TNF receptor-associated factor 6-B-like isoform X3 [K03175; EC 2.3.2.27]
  119465265: TNF receptor-associated factor 6-B-like isoform X1 [K03175; EC 2.3.2.27]
  125939969: uncharacterized protein LOC125939969 [K03175; EC 2.3.2.27]
  119433809: mitogen-activated protein kinase kinase kinase 1-like isoform X2 [K04416; EC 2.7.11.25]
  119436717: E3 ubiquitin-protein ligase COP1-like isoform X1 [K10143; EC 2.3.2.27]
  Diap2 (119461566): baculoviral IAP repeat-containing protein 3 isoform X1 [K16060]
  119444821: baculoviral IAP repeat-containing protein 7-like [K16061]
  119442205: E3 SUMO-protein ligase PIAS2 isoform X1 [K04706; EC 2.3.2.-]
  119455827: E3 SUMO-protein ligase PIAS2 [K04706; EC 2.3.2.-]
  119455828: E3 SUMO-protein ligase PIAS3 [K16064; EC 2.3.2.-]
  sip3 (119457765): LOW QUALITY PROTEIN: E3 ubiquitin-protein ligase synoviolin B-like [K10601; EC 2.3.2.27]
  119441871: uncharacterized protein LOC119441871 [K10605; EC 2.3.2.27]
  119441873: uncharacterized protein LOC119441873 [K10605; EC 2.3.2.27]
  Fancl (119463745): E3 ubiquitin-protein ligase FANCL-like [K10606; EC 2.3.2.27]
  119446018: E3 ubiquitin-protein ligase TRIM37-like [K10608; EC 2.3.2.27]
  Roc1a (119449384): RING-box protein 1A isoform X1 [K03868; EC 2.3.2.32]
  Cul1 (119456052): cullin-1 [K03347]
  119436760: S-phase kinase-associated protein 1 [K03094]
  119450592: S-phase kinase-associated protein 1 isoform X2 [K03094]
  slmb (119461447): F-box/WD repeat-containing protein 11 isoform X1 [K03362]
  Skp2 (119434031): S-phase kinase-associated protein 2 isoform X1 [K03875]
  119449942: F-box/WD repeat-containing protein 7 isoform X2 [K10260]
  119466338: F-box/WD repeat-containing protein 7 [K10260]
  Cul2 (119441662): cullin-2 [K03870]
  EloC (119431377): elongin-C [K03872]
  EloB (119433518): elongin-B [K03873]
  Vhl (119437500): von Hippel-Lindau disease tumor suppressor-like [K03871]
  Cul3 (119442805): cullin-3-like [K03869]
  119448747: cullin-3 [K03869]
  119458474: cullin-3 [K03869]
  119432686: beta-scruin [K10456]
  Keap1 (119433042): kelch-like ECH-associated protein 1B [K10456]
  119433420: kelch-like ECH-associated protein 1B isoform X1 [K10456]
  119444533: uncharacterized protein LOC119444533 [K10447]
  RhoBTB (119457165): rho-related BTB domain-containing protein 2 isoform X1 [K07868]
  Cul4 (119443096): cullin-4A [K10609]
  pic (119450348): DNA damage-binding protein 1-like [K10610]
  119435771: DNA damage-binding protein 2 [K10140]
  119435776: DNA damage-binding protein 2 [K10140]
  119433372: DNA excision repair protein ERCC-8 [K10570]
  abo (119442077): DET1 homolog isoform X1 [K10571]
  119442157: RING-box protein 2-like [K10611]
  119442170: RING-box protein 2-like [K10611]
  Cul5 (119461238): cullin-5 [K10612]
  119455294: F-box/WD repeat-containing protein 8 [K10264]
  lmgA (119464351): anaphase-promoting complex subunit 11-like [K03358]
  morula (119455824): anaphase-promoting complex subunit 2 isoform X1 [K03349]
  119450196: cell division cycle protein 20 homolog [K03363]
  fzr (119433540): fizzy-related protein homolog [K03364]
  shtd (119465974): anaphase-promoting complex subunit 1 [K03348]
  Cdc27 (119442707): cell division cycle protein 27 homolog isoform X1 [K03350]
  APC4 (119450262): anaphase-promoting complex subunit 4 [K03351]
  ida (119434843): anaphase-promoting complex subunit 5 [K03352]
  Cdc16 (119455389): cell division cycle protein 16 homolog [K03353]
  APC7 (119437475): anaphase-promoting complex subunit 7-like isoform X1 [K03354]
  Cdc23 (119464539): LOW QUALITY PROTEIN: cell division cycle protein 23 homolog [K03355]
  APC10 (119449541): anaphase-promoting complex subunit 10 isoform X2 [K03357]
  119449983: anaphase-promoting complex subunit 15B-like isoform X3 [K25228]
